Lipoprotein biosynthesis (signal peptide cleavage) in Flavobacterium limicola

Class: Protein modification. Proteins placed by automatic annotation (unreviewed entries).

Other members. Genes: lspA (BC952_0600, A0A495S555)
